Organism: Natronosporangium hydrolyticum DSM 106523, genome GCF_016925615.1 (Actinomycetota); 32 of 67 orthologous groups of one pathway present.

- MiaA, tRNA A37 N6-isopentenylltransferase MiaA (COG0324; EC 2.5.1.75): JQS43_RS17690 (WP_239675507.1, 311 aa)
  adenosine(37) in tRNA + dimethylallyl diphosphate = N(6)-dimethylallyladenosine(37) in tRNA + diphosphate
- MiaB, tRNA A37 methylthiotransferase MiaB (COG0621; EC 2.8.4.3): JQS43_RS17710 (WP_239679477.1, 490 aa), JQS43_RS17915 (WP_239675547.1, 496 aa)
  N(6)-dimethylallyladenosine(37) in tRNA + (sulfur carrier)-SH + AH2 + 2 S-adenosyl-L-methionine = 2-methylsulfanyl-N(6)-dimethylallyladenosine(37) in tRNA + (sulfur carrier)-H + 5'-deoxyadenosine + L-methionine + A + S-adenosyl-L-homocysteine + 2 H(+)
- TsaB, tRNA A37 threonylcarbamoyladenosine modification protein TsaB (COG1214): JQS43_RS04270 (WP_239677749.1, 224 aa)
- TsaC, tRNA A37 threonylcarbamoyladenosine synthetase subunit TsaC/SUA5/YrdC (COG0009; EC 2.7.7.87): JQS43_RS05830 (WP_239678040.1, 221 aa), JQS43_RS17775 (WP_239675522.1, 334 aa)
  L-threonine + hydrogencarbonate + ATP = L-threonylcarbamoyladenylate + diphosphate + H2O
- TsaD, tRNA A37 threonylcarbamoyltransferase TsaD (COG0533; EC 2.3.1.234): JQS43_RS04280 (WP_239677751.1, 349 aa)
  L-threonylcarbamoyladenylate + adenosine(37) in tRNA = N(6)-L-threonylcarbamoyladenosine(37) in tRNA + AMP + H(+)
- TsaE, tRNA A37 threonylcarbamoyladenosine biosynthesis protein TsaE (COG0802): JQS43_RS04265 (WP_239677748.1, 176 aa)
- Bud32, tRNA A37 threonylcarbamoyltransferase component Bud32 (COG3642): JQS43_RS22840 (WP_239676421.1, 222 aa)
- Trm11, tRNA G10 N-methylase Trm11 (COG1041; EC 2.1.1.214): JQS43_RS18075 (WP_239679483.1, 364 aa)
  guanosine(10) in tRNA + S-adenosyl-L-methionine = N(2)-methylguanosine(10) in tRNA + S-adenosyl-L-homocysteine + H(+)
- TrmB, tRNA G46 N7-methylase TrmB (COG0220; EC 2.1.1.33): JQS43_RS02710 (WP_239677473.1, 240 aa)
  guanosine(46) in tRNA + S-adenosyl-L-methionine = N(7)-methylguanosine(46) in tRNA + S-adenosyl-L-homocysteine
- TrmD, tRNA G37 N-methylase TrmD (COG0336; EC 2.1.1.228): JQS43_RS18295 (WP_239675614.1, 254 aa)
  guanosine(37) in tRNA + S-adenosyl-L-methionine = N(1)-methylguanosine(37) in tRNA + S-adenosyl-L-homocysteine + H(+)
- MnmA, tRNA U34 2-thiouridine synthase MnmA/TrmU, contains the PP-loop ATPase domain (COG0482; EC 2.8.1.13): JQS43_RS19120 (WP_239675753.1, 359 aa)
  S-sulfanyl-L-cysteinyl-[protein] + uridine(34) in tRNA + AH2 + ATP = 2-thiouridine(34) in tRNA + L-cysteinyl-[protein] + A + AMP + diphosphate + H(+)
- MnmE, tRNA U34 5-carboxymethylaminomethyl modifying GTPase MnmE/TrmE (COG0486): JQS43_RS01115 (WP_239677185.1, 530 aa)
- PcnB, tRNA nucleotidyltransferase/poly(A) polymerase (COG0617; EC 2.7.7.72): JQS43_RS25870 (WP_239676966.1, 483 aa)
  a tRNA precursor + 2 CTP + ATP = a tRNA with a 3' CCA end + 3 diphosphate
- QueC, 7-cyano-7-deazaguanine synthase (queuosine biosynthesis) (COG0603; EC 6.3.4.20): JQS43_RS21710 (WP_275580949.1, 231 aa)
  7-carboxy-7-carbaguanine + NH4(+) + 2 ATP = 7-cyano-7-carbaguanine + 2 AMP + 2 diphosphate + 2 H(+)
- QueD, 6-pyruvoyl-tetrahydropterin synthase (COG0720; EC 4.1.2.50): JQS43_RS13985 (WP_239674826.1, 132 aa), JQS43_RS21700 (WP_239676218.1, 118 aa)
  7,8-dihydroneopterin 3'-triphosphate + H2O = 6-carboxy-5,6,7,8-tetrahydropterin + triphosphate + acetaldehyde + 2 H(+)
- QueE, 7-carboxy-7-deazaguanine synthase NrdG/QueE (COG0602; EC:4.3.99.3): JQS43_RS21705 (WP_239676219.1, 212 aa)
  6-carboxy-5,6,7,8-tetrahydropterin + H(+) = 7-carboxy-7-carbaguanine + NH4(+)
- QueFC, NADPH-dependent 7-cyano-7-deazaguanine reductase QueF, C-terminal domain (COG0780; EC 1.7.1.13): JQS43_RS21715 (WP_239676221.1, 127 aa)
  7-aminomethyl-7-carbaguanine + 2 NADP(+) = 7-cyano-7-carbaguanine + 2 NADPH + 3 H(+)
- Gcd14, tRNA A58 N-methylase Trm61 (COG2519; EC 2.1.1.220): JQS43_RS13260 (WP_239674700.1, 339 aa), JQS43_RS13435 (WP_239674732.1, 319 aa)
  adenosine(58) in tRNA + S-adenosyl-L-methionine = N(1)-methyladenosine(58) in tRNA + S-adenosyl-L-homocysteine + H(+)
- SpoU, tRNA G18 (ribose-2'-O)-methylase SpoU (COG0566; EC 2.1.1.34): JQS43_RS12470 (WP_239679410.1, 260 aa), JQS43_RS15775 (WP_239679458.1, 280 aa), JQS43_RS21195 (WP_239676130.1, 279 aa), JQS43_RS21525 (WP_239679527.1, 182 aa), JQS43_RS23380 (WP_239676511.1, 361 aa)
  guanosine(18) in tRNA + S-adenosyl-L-methionine = 2'-O-methylguanosine(18) in tRNA + S-adenosyl-L-homocysteine + H(+)
- TadA, tRNA(Arg) A34 adenosine deaminase TadA (COG0590; EC 3.5.4.33): JQS43_RS19110 (WP_239675751.1, 162 aa)
  adenosine(34) in tRNA + H2O + H(+) = inosine(34) in tRNA + NH4(+)
- RluF, tRNA(Tyr)-35 pseudouridylate synthase RluF (COG1187): JQS43_RS12870 (WP_239674633.1, 254 aa)
- Tgt, Queuine/archaeosine tRNA-ribosyltransferase (COG0343; EC 2.4.2.29): JQS43_RS21735 (WP_239676225.1, 380 aa)
  7-aminomethyl-7-carbaguanine + guanosine(34) in tRNA = 7-aminomethyl-7-carbaguanosine(34) in tRNA + guanine
- TilS, tRNA(Ile)-lysidine synthase TilS/MesJ or tRNA-C32 2-thiocytidine synthase TtcA (COG0037; EC 6.3.4.19;EC 2.8.1.-): JQS43_RS24250 (WP_239676673.1, 366 aa)
  cytidine(34) in tRNA(Ile2) + L-lysine + ATP = lysidine(34) in tRNA(Ile2) + AMP + diphosphate + H(+)
- Trm4, tRNA-C34 or C48 C5-methylase Trm4/Trm9 (COG0144; EC:2.1.1.229;EC 2.1.1.-): JQS43_RS12390 (WP_239679226.1, 469 aa)
  5-(carboxymethyl)uridine(34) in tRNA + S-adenosyl-L-methionine = 5-(2-methoxy-2-oxoethyl)uridine(34) in tRNA + S-adenosyl-L-homocysteine
- TrmA, tRNA/tmRNA/rRNA uracil-C5-methylase, TrmA/RlmC/RlmD family (COG2265; EC 2.1.1.35;EC 2.1.1.189;EC 2.1.1.190): JQS43_RS14880 (WP_239674987.1, 413 aa)
  uridine(54) in tRNA + S-adenosyl-L-methionine = 5-methyluridine(54) in tRNA + S-adenosyl-L-homocysteine + H(+); uridine(747) in 23S rRNA + S-adenosyl-L-methionine = 5-methyluridine(747) in 23S rRNA + S-adenosyl-L-homocysteine + H(+); uridine(1939) in 23S rRNA + S-adenosyl-L-methionine = 5-methyluridine(1939) in 23S rRNA + S-adenosyl-L-homocysteine + H(+)
- Dcm, tRNA-C38 C5-methylase DNMT2/TRDMT1 (COG0270; EC 2.1.1.204): JQS43_RS11740 (WP_239679118.1, 365 aa)
  cytidine(38) in tRNA + S-adenosyl-L-methionine = 5-methylcytidine(38) in tRNA + S-adenosyl-L-homocysteine + H(+)
- CmoB, tRNA-U34 carboxymethyltransferase CmoB (COG0500; EC 2.5.1.-): JQS43_RS06310 (WP_239678129.1, 341 aa), JQS43_RS11620 (WP_239679095.1, 228 aa), JQS43_RS21730 (WP_239676224.1, 268 aa)
- CmoM, tRNA-U34 5-carboxymethoxyuridine methylase CmoM (COG2227; EC:2.1.1.-): JQS43_RS01390 (WP_239677230.1, 249 aa), JQS43_RS01735 (WP_239677293.1, 236 aa), JQS43_RS08305 (WP_239678478.1, 270 aa), JQS43_RS08370 (WP_239678491.1, 251 aa), JQS43_RS09150 (WP_239678630.1, 236 aa), JQS43_RS11360 (WP_239679388.1, 193 aa), JQS43_RS13270 (WP_239674702.1, 267 aa), JQS43_RS15950 (WP_239675184.1, 226 aa), JQS43_RS17610 (WP_239675493.1, 267 aa), JQS43_RS21485 (WP_239676181.1, 207 aa), JQS43_RS22295 (WP_239676318.1, 199 aa), JQS43_RS24720 (WP_239676759.1, 271 aa)
- TapT, tRNA-U47 aminocarboxypropyltransferase TapT (COG1187; EC:2.5.1.25): JQS43_RS12870 (WP_239674633.1, 254 aa)
  a uridine in tRNA + S-adenosyl-L-methionine = a 3-[(3S)-3-amino-3-carboxypropyl]uridine in tRNA + S-methyl-5'-thioadenosine + H(+)
- TrmR, tRNA 5-hydroxyU34 O-methylase TrmR/YrrM (COG4122; EC 2.1.1.-): JQS43_RS01685 (WP_239677283.1, 222 aa), JQS43_RS13280 (WP_239674704.1, 218 aa), JQS43_RS16975 (WP_239675379.1, 238 aa), JQS43_RS17715 (WP_239675511.1, 281 aa), JQS43_RS19865 (WP_239675887.1, 260 aa), JQS43_RS22565 (WP_239676367.1, 336 aa)
- TruA, tRNA-U38,U39,U40 pseudouridine synthase TruA (COG0101; EC 5.4.99.12): JQS43_RS04130 (WP_239677723.1, 278 aa)
  uridine(38/39/40) in tRNA = pseudouridine(38/39/40) in tRNA
- TruB, tRNA-U55 pseudouridine synthase TruB (COG0130; EC 5.4.99.25): JQS43_RS18040 (WP_275580919.1, 300 aa)
  uridine(55) in tRNA = pseudouridine(55) in tRNA
Not found in this genome: DusA (COG0042), MiaE (COG4445), TcdA (COG1179), Pcc1 (COG2892), MnmC (COG4121), MnmG (COG0445), QueA (COG0809), QueG (COG1600), CCA1 (COG1746), Cgi121 (COG1617), Pus10 (COG1258), SEN2 (COG1676), SelU (COG2603), Tan1 (COG1818), Thg1 (COG4021), TiaS (COG1571), TmcA (COG1444), TmcAL (COG1323), Trl1 (COG5324), Trm5 (COG2520), Trm7 (COG0293), TrmFO (COG1206), TrmJ (COG0565), TrmK (COG2384), TrmL (COG0219), TrmN6 (COG4123), TrmO (COG1720), TrmY (COG1901), Trm1 (COG1867), Trm10 (COG2419), Trm14 (COG0116), TruD (COG0585), Tyw1 (COG0731), Tyw3 (COG1590),  (COG2117)

Pathway or system: tRNA modification.
